MapMan bin: Cell wall organisation > cell wall proteins > expansin activities
Species: Vaccinium macrocarpon
Database: MapMan bin assignment (PLAZA 5.0)
Identifier: 21.4.2
Parent bin: Cell wall organisation > cell wall proteins
Child terms with annotated genes: Cell wall organisation > cell wall proteins > expansin activities > alpha-class expansin (31); Cell wall organisation > cell wall proteins > expansin activities > alpha-like-class expansin (2); Cell wall organisation > cell wall proteins > expansin activities > beta-class expansin (1); Cell wall organisation > cell wall proteins > expansin activities > beta-like-class expansin (3)

Cell wall organisation > cell wall proteins > expansin activities > alpha-class expansin (31):
vmacro09156 vmacro09964 vmacro20366 vmacro06887 vmacro21861 vmacro06886 vmacro06884 vmacro06885 vmacro07323 vmacro21862 vmacro09967 vmacro02882 vmacro04374 vmacro14538 vmacro10224 vmacro16541 vmacro01265 vmacro09963 vmacro02345 vmacro23222 vmacro05686 vmacro03065 vmacro09965 vmacro08798 vmacro18511
vmacro23221 vmacro04373 vmacro20161 vmacro17533 vmacro16535 vmacro06888

Cell wall organisation > cell wall proteins > expansin activities > alpha-like-class expansin (2):
- vmacro02310
- vmacro17276

Cell wall organisation > cell wall proteins > expansin activities > beta-class expansin (1):
vmacro09276

Cell wall organisation > cell wall proteins > expansin activities > beta-like-class expansin (3):
vmacro14144, vmacro00353, vmacro16233
